Organism: Xenopus tropicalis

Receptors in cell-cell communication lists:
1. fgfr1: listed by ConnectomeDB2025; inferred from the human pair; PMID 16597617
2. fgfr2: listed by ConnectomeDB2025; inferred from the human pair; PMID 16597617, 7687739
3. nrp1: listed by ConnectomeDB2025; inferred from the human pair; PMID 15695515

Ligand: fgf7